Pathway: Methane metabolism - Candidatus Rhabdochlamydia porcellionis
KEGG pathway rpor00680
Organism: Candidatus Rhabdochlamydia porcellionis (Prokaryotes > Bacteria > Chlamydiota > Rhabdochlamydia)
Genes are placed on KEGG's reference pathway by orthology. The organism may not use every step.
Class: Metabolism > Energy metabolism

Methane is metabolized principally by methanotrophs and methanogens in the global carbon cycle. Methanotrophs consume methane as the only source of carbon, while methanogens produce methane as a metabolic byproduct. Methylotrophs, which are microorganisms that can obtain energy for growth by oxidizing one-carbon compounds, such as methanol and methane, are situated between methanotrophs and methanogens. Methanogens can obtain energy for growth by converting a limited number of substrates to methane under anaerobic conditions. Three types of methanogenic pathways are known: CO2 to methane, methanol to methane, and acetate to methane. Methanogens use 2-mercaptoethanesulfonate (CoM; coenzyme M) as the terminal methyl carrier in methanogenesis and have four enzymes for CoM biosynthesis. Coenzyme B-Coenzyme M heterodisulfide reductase (Hdr), requiring for the final reaction steps of methanogenic pathway, is divided into two types: cytoplasmic HdrABC in most methanogens and membrane-bound HdrED in Methanosarcina species. In methanotrophs and methyltrophs methane is oxidized to form formaldehyde, which is at the diverging point for further oxidation to CO2 for energy source and assimilation for biosynthesis. There are three pathways that convert formaldehyde to C2 or C3 compounds: serine pathway, ribulose monophosphate pathway, and xylulose monophosphate pathway. The first two pathways are found in prokaryotes and the third is found in yeast. As a special case of methylotrophs, various amines can be used as carbon sources in trimethylamine metabolism.

Reactions
  Glycine => L-Serine. 5,10-Methylenetetrahydrofolate + Glycine + H2O <=> Tetrahydrofolate + L-Serine (R00945, EC 2.1.2.1). Catalysed by glycine hydroxymethyltransferase: RHAB15C_0000222.
  2-Phospho-D-glycerate <=> Phosphoenolpyruvate. 2-Phospho-D-glycerate <=> Phosphoenolpyruvate + H2O (R00658, EC 4.2.1.11). Catalysed by enolase 1/2/3: RHAB15C_0001285.
  Oxaloacetate => (S)-Malate. (S)-Malate + NAD+ <=> Oxaloacetate + NADH + H+ (R00342, EC 1.1.1.37). Catalysed by malate dehydrogenase: RHAB15C_0000902.
  (2R)-3-Sulfolactate => 3-Sulfopyruvate. (2R)-3-Sulfolactate + NAD+ <=> 3-Sulfopyruvate + NADH + H+ (R07136, EC 1.1.1.37). Catalysed by malate dehydrogenase: RHAB15C_0000902.
  Glycerone phosphate <=> D-Fructose 1,6-bisphosphate. D-Fructose 1,6-bisphosphate <=> Glycerone phosphate + D-Glyceraldehyde 3-phosphate (R01068, EC 4.1.2.13). Catalysed by fructose-bisphosphate aldolase, class I: RHAB15C_0000721.
  L-Serine => 5,10-Methylenetetrahydromethanopterin. L-Serine + 5,6,7,8-Tetrahydromethanopterin <=> 5,10-Methylenetetrahydromethanopterin + Glycine + H2O (R09099, EC 2.1.2.1). Catalysed by glycine hydroxymethyltransferase: RHAB15C_0000222.
  2-Phospho-D-glycerate <=> 3-Phospho-D-glycerate (R01518, EC 5.4.2.11). Catalysed by 2,3-bisphosphoglycerate-dependent phosphoglycerate mutase: RHAB15C_0001160.

Compounds on the reference map, across all species
CO2; Pyruvate; Acetyl-CoA; Acetate; Oxaloacetate; Glycine; Glyoxylate; Formate; L-Serine; Formaldehyde; Phosphoenolpyruvate; L-Tyrosine; D-Fructose 6-phosphate; Tetrahydrofolate; Glycerone phosphate; D-Glyceraldehyde 3-phosphate; Methanol; 5,10-Methylenetetrahydrofolate; (S)-Malate; Hydroxypyruvate; Glycerone; 3-Phospho-D-glycerate; D-Ribulose 5-phosphate; Methylamine; Acetyl phosphate; D-Xylulose 5-phosphate; CO; D-Glycerate; 2-Oxoadipate; D-Fructose 1,6-bisphosphate; Tyramine; Dimethylamine; Trimethylamine; Sulfoacetaldehyde; 2-Phospho-D-glycerate; Methanofuran; Coenzyme F420; Formylmethanofuran; O-Phospho-L-serine; S-Formylglutathione; N-Methyl-L-glutamate; Reduced coenzyme F420; Trimethylamine N-oxide; 5,6,7,8-Tetrahydromethanopterin; 5-Formyl-5,6,7,8-tetrahydromethanopterin; Methane; 3-Phosphonooxypyruvate; Coenzyme M; 2-(Methylthio)ethanesulfonate; 5,10-Methenyltetrahydromethanopterin; L-Malyl-CoA; 5,10-Methylenetetrahydromethanopterin; 5-Methyl-5,6,7,8-tetrahydromethanopterin; Coenzyme B; 5-Amino-6-(1-D-ribitylamino)uracil; Coenzyme M 7-mercaptoheptanoylthreonine-phosphate heterodisulfide; 3-Sulfopyruvate; D-arabino-Hex-3-ulose 6-phosphate; (2R)-O-Phospho-3-sulfolactate; (2R)-3-Sulfolactate; S-(Hydroxymethyl)glutathione; (R)-(Homo)2-citrate; 2-Oxopimelate; 2-Oxosuberate; 7-Oxoheptanoic acid; 7-Mercaptoheptanoic acid; 7-Mercaptoheptanoylthreonine; (-)-threo-Iso(homo)2-citrate; (R)-(Homo)3-citrate; (-)-threo-Iso(homo)3-citrate; 5-Methyl-H4SPT; Tetrahydrosarcinapterin; Coenzyme F420-3; Coenzyme F420-1; Coenzyme F420-0; 7,8-Didemethyl-8-hydroxy-5-deazariboflavin; (2S)-Lactyl-2-diphospho-5'-guanosine; (2S)-2-Phospholactate; cis-(Homo)2-aconitate; cis-(Homo)3-aconitate; gamma-Glutamyltyramine; (5-Formylfuran-3-yl)methyl phosphate; [5-(Aminomethyl)furan-3-yl]methyl phosphate; [5-(Aminomethyl)furan-3-yl]methyl diphosphate; (4-{4-[2-(gamma-L-Glutamylamino)ethyl]phenoxymethyl}furan-2-yl)methanamine; 5-Amino-5-(4-hydroxybenzyl)-6-(D-ribitylimino)-5,6-dihydrouracil; Dehydro coenzyme F420-0; Enolpyruvoyl-2-diphospho-5'-guanosine

Related pathways
  Glycolysis / Gluconeogenesis; Pentose phosphate pathway; Glycine, serine and threonine metabolism; Lysine biosynthesis; Glyoxylate and dicarboxylate metabolism; Other carbon fixation pathways; Folate biosynthesis; Nitrogen metabolism; Sulfur metabolism
